UMP biosynthesis via salvage pathway in Mycolicibacterium moriokaense

Class: Pyrimidine metabolism. Proteins placed by automatic annotation (unreviewed entries).

Sub-pathway: UMP from uracil
Step 1 of 1: uracil phosphoribosyltransferase (EC 2.4.2.9). Genes: upp (C8E89_116102, A0A318HC26)
  UMP + diphosphate = 5-phospho-alpha-D-ribose 1-diphosphate + uracil [RHEA:13017]
